Biosynthesis of antibiotics in Komagataella phaffii GS115 (part 3 of 3)
Subsystem of ecModel_batch_improved (Yeast-Species-GEMs, ec_Komagataella_pastoris_GEM), a genome-scale metabolic model of Komagataella phaffii GS115. It holds 447 reactions and 180 genes.

302. citrate to cis-aconitate(3-) (reversible) (No1) (r_0302_REVNo1)
   5.3419e-06 prot_C4QV90 [cytoplasm] + pmet_r_0302_REV [mitochondrion] -> citrate [mitochondrion]
   Genes: PAS_chr1-3_0104

303. citrate to cis-aconitate(3-) (reversible) (No2) (r_0302_REVNo2)
   5.3419e-05 prot_C4R570 [cytoplasm] + pmet_r_0302_REV [mitochondrion] -> citrate [mitochondrion]
   Genes: PAS_chr3_0659

304. cis-aconitate(3-) to isocitrate (reversible) (No2) (r_0280_REVNo2)
   0.00025253 prot_C4R570 [cytoplasm] + pmet_r_0280_REV [mitochondrion] -> cis-aconitate [mitochondrion] + H2O [mitochondrion]
   Genes: PAS_chr3_0659

305. cis-aconitate(3-) to isocitrate (No2) (r_0280No2)
   pmet_r_0280 [mitochondrion] + 5.3419e-05 prot_C4R570 [cytoplasm] -> isocitrate [mitochondrion]
   Genes: PAS_chr3_0659

306. citrate to cis-aconitate(3-) (No2) (r_0302No2)
   5.2411e-05 prot_C4R570 [cytoplasm] + pmet_r_0302 [mitochondrion] -> cis-aconitate [mitochondrion] + H2O [mitochondrion]
   Genes: PAS_chr3_0659

307. malate dehydrogenase (reversible) (No1) (r_0713_REVNo1)
   H+ [mitochondrion] + NADH [mitochondrion] + oxaloacetate [mitochondrion] + 2.2844e-09 prot_C4R024 [cytoplasm] -> (S)-malate [mitochondrion] + NAD [mitochondrion]
   Genes: PAS_chr2-1_0238

308. fumarase (reversible) (No1) (r_0451_REVNo1)
   (S)-malate [mitochondrion] + 6.0386e-07 prot_C4R559 [cytoplasm] -> fumarate [mitochondrion] + H2O [mitochondrion]
   Genes: PAS_chr3_0647

309. succinate dehydrogenase (ubiquinone-6) (reversible) (No1) (r_1021_REVNo1)
   fumarate [mitochondrion] + ubiquinol-6 [mitochondrion] + 3.4897e-06 prot_C4QYL6 [cytoplasm] + 3.4897e-06 prot_C4R2A6 [cytoplasm] + 3.4897e-07 prot_C4R6J2 [cytoplasm] + 3.4897e-06 prot_C4R8S1 [cytoplasm] -> succinate [mitochondrion] + ubiquinone-6 [mitochondrion]
   Genes: PAS_chr2-2_0283 and PAS_chr4_0733 and PAS_chr1-4_0487 and PAS_chr3_1111

310. N-acteylglutamate synthase (arm) (arm_r_0761)
   acetyl-CoA + L-glutamate -> pmet_r_0761  (mitochondrion)
   Genes: PAS_chr1-4_0215 or PAS_chr3_1159

311. N-acteylglutamate synthase (No1) (r_0761No1)
   pmet_r_0761 [mitochondrion] + 0.0012626 prot_C4QXS7 [cytoplasm] -> CoA [mitochondrion] + H+ [mitochondrion] + N-acetyl-L-glutamate [mitochondrion]
   Genes: PAS_chr1-4_0215

312. N-acteylglutamate synthase (reversible) (arm) (arm_r_0761_REV)
   CoA + H+ + N-acetyl-L-glutamate -> pmet_r_0761_REV  (mitochondrion)
   Genes: PAS_chr1-4_0215 or PAS_chr3_1159

313. N-acteylglutamate synthase (reversible) (No1) (r_0761_REVNo1)
   0.00035613 prot_C4QXS7 [cytoplasm] + pmet_r_0761_REV [mitochondrion] -> acetyl-CoA [mitochondrion] + L-glutamate [mitochondrion]
   Genes: PAS_chr1-4_0215

314. acetyl-CoA C-acetyltransferase (r_0104), EC 2.3.1.9
   2 acetyl-CoA -> acetoacetyl-CoA + CoA  (mitochondrion)
   Genes: PAS_chr1-4_0304

315. acetyl-CoA C-acetyltransferase (reversible) (r_0104_REV), EC 2.3.1.9
   acetoacetyl-CoA + CoA -> 2 acetyl-CoA  (mitochondrion)
   Genes: PAS_chr1-4_0304

316. hydroxymethylglutaryl CoA synthase (No1) (r_0560No1)
   acetoacetyl-CoA [mitochondrion] + acetyl-CoA [mitochondrion] + H2O [mitochondrion] + 6.0386e-05 prot_C4QZX5 [cytoplasm] -> 3-hydroxy-3-methylglutaryl-CoA [mitochondrion] + CoA [mitochondrion] + H+ [mitochondrion]
   Genes: PAS_chr2-1_0191

317. N-acteylglutamate synthase (reversible) (No2) (r_0761_REVNo2)
   0.00035613 prot_C4R3R9 [cytoplasm] + pmet_r_0761_REV [mitochondrion] -> acetyl-CoA [mitochondrion] + L-glutamate [mitochondrion]
   Genes: PAS_chr3_1159

318. N-acteylglutamate synthase (No2) (r_0761No2)
   pmet_r_0761 [mitochondrion] + 0.0012626 prot_C4R3R9 [cytoplasm] -> CoA [mitochondrion] + H+ [mitochondrion] + N-acetyl-L-glutamate [mitochondrion]
   Genes: PAS_chr3_1159

319. aldehyde dehydrogenase (acetylaldehyde, NADP) (r_0175), EC 1.2.1.5
   acetaldehyde + H2O + NADP(+) -> acetate + 2 H+ + NADPH  (mitochondrion)
   Genes: PAS_chr3_0987 or PAS_chr4_0043 or PAS_chr2-1_0853

320. acetyl-CoA synthetase (arm) (arm_r_0113)
   acetate + ATP + CoA -> pmet_r_0113  (mitochondrion)
   Genes: PAS_chr3_0403 or PAS_chr2-1_0767

321. acetyl-CoA synthetase (No1) (r_0113No1)
   2.9551e-08 prot_C4R4G6 [cytoplasm] + pmet_r_0113 [mitochondrion] -> acetyl-CoA [mitochondrion] + AMP [mitochondrion] + diphosphate [mitochondrion]
   Genes: PAS_chr3_0403

322. acetyl-CoA synthetase (No2) (r_0113No2)
   2.9551e-08 prot_C4R1P7 [cytoplasm] + pmet_r_0113 [mitochondrion] -> acetyl-CoA [mitochondrion] + AMP [mitochondrion] + diphosphate [mitochondrion]
   Genes: PAS_chr2-1_0767

323. aldehyde dehydrogenase (indole-3-acetaldehyde, NADP) (r_0178), EC 1.2.1.5
   H2O + indol-3-ylacetaldehyde + NADP(+) -> 2 H+ + indole-3-acetate + NADPH  (mitochondrion)
   Genes: PAS_chr3_0987 or PAS_chr4_0043 or PAS_chr2-1_0853

324. acetyl-CoA C-acyltransferase (palmitoyl-CoA) (r_0100), EC 2.3.1.16
   3-oxooctadecanoyl-CoA + CoA -> acetyl-CoA + palmitoyl-CoA  (peroxisome)
   Genes: PAS_chr2-2_0267

325. citrate synthase, peroxisomal (r_0301), EC 2.3.3.16
   acetyl-CoA + H2O + oxaloacetate -> citrate + CoA + H+  (peroxisome)
   Genes: PAS_chr1-1_0475

326. acetyl-CoA C-acyltransferase (tetracosanoyl-CoA) (r_0101), EC 2.3.1.16
   3-oxohexacosanoyl-CoA + CoA -> acetyl-CoA + tetracosanoyl-CoA  (peroxisome)
   Genes: PAS_chr2-2_0267

327. acetyl-CoA C-acyltransferase (myristoyl-CoA) (r_0102), EC 2.3.1.16
   3-oxopalmitoyl-CoA + CoA -> acetyl-CoA + myristoyl-CoA  (peroxisome)
   Genes: PAS_chr2-2_0267

328. acetyl-CoA C-acyltransferase (lauroyl-CoA) (r_0105), EC 2.3.1.16
   3-oxotetradecanoyl-CoA + CoA -> acetyl-CoA + lauroyl-CoA  (peroxisome)
   Genes: PAS_chr2-2_0267

329. acetyl-CoA C-acyltransferase (octanoyl-CoA) (r_0106), EC 2.3.1.16
   3-oxodecanoyl-CoA + CoA -> acetyl-CoA + octanoyl-CoA  (peroxisome)
   Genes: PAS_chr2-2_0267

330. acetyl-CoA C-acyltransferase (decanoyl-CoA) (r_0107), EC 2.3.1.16
   3-oxolauroyl-CoA + CoA -> acetyl-CoA + decanoyl-CoA  (peroxisome)
   Genes: PAS_chr2-2_0267

331. adenosine monophosphate deaminase (r_0143), EC 3.5.4.6
   AMP + H+ + H2O -> ammonium + IMP  (cytoplasm)
   Genes: PAS_c121_0009

332. mitochondrial alcohol dehydrogenase (r_0165), EC 1.1.1.1
   acetaldehyde + H+ + NADH -> ethanol + NAD  (mitochondrion)
   Genes: PAS_chr2-1_0472

333. aldehyde dehydrogenase (2-methylbutanol, NAD) (r_0167), EC 1.1.1.1
   2-methylbutanal + H+ + NADH -> 2-methylbutanol + NAD  (mitochondrion)
   Genes: PAS_chr2-1_0472

334. aldehyde dehydrogenase (2-phenylethanol, NAD) (r_0170), EC 1.1.1.1
   H+ + NADH + phenylacetaldehyde -> 2-phenylethanol + NAD  (mitochondrion)
   Genes: PAS_chr2-1_0472

335. aldehyde dehydrogenase (2-phenylethanol, NADP) (r_0171), EC 1.1.1.2
   H+ + NADPH + phenylacetaldehyde -> 2-phenylethanol + NADP(+)  (cytoplasm)
   Genes: PAS_chr4_0576 or PAS_chr1-1_0357 or PAS_c157_0001

336. aldehyde dehydrogenase (acetylaldehyde, NAD) (r_0174), EC 1.2.1.5
   acetaldehyde + H2O + NAD -> acetate + 2 H+ + NADH  (mitochondrion)
   Genes: PAS_chr3_0987 or PAS_chr4_0043 or PAS_chr2-1_0853

337. aldehyde dehydrogenase (indole-3-acetaldehyde, NAD) (r_0176), EC 1.2.1.5
   H2O + indol-3-ylacetaldehyde + NAD -> 2 H+ + indole-3-acetate + NADH  (mitochondrion)
   Genes: PAS_chr3_0987 or PAS_chr4_0043 or PAS_chr2-1_0853

338. aldehyde dehydrogenase (isoamyl alcohol, NAD) (r_0180), EC 1.1.1.1
   3-methylbutanal + H+ + NADH -> isoamylol + NAD  (mitochondrion)
   Genes: PAS_chr2-1_0472

339. aldehyde dehydrogenase (isobutyl alcohol, NAD) (r_0183), EC 1.1.1.1
   H+ + isobutyraldehyde + NADH -> isobutanol + NAD  (mitochondrion)
   Genes: PAS_chr2-1_0472

340. aldehyde dehydrogenase (tryptophol, NAD) (r_0187), EC 1.1.1.1
   H+ + indol-3-ylacetaldehyde + NADH -> NAD + tryptophol  (mitochondrion)
   Genes: PAS_chr2-1_0472

341. Aminobutyraldehyde dehydrogenase (r_0201), EC 1.2.1.5
   4-aminobutanal + H2O + NAD -> gamma-aminobutyrate + 2 H+ + NADH  (mitochondrion)
   Genes: PAS_chr3_0987 or PAS_chr4_0043 or PAS_chr2-1_0853

342. C-s24 sterol reductase (r_0244), EC 1.3.1.71
   ergosta-5,7,22,24(28)-tetraen-3beta-ol + H+ + NADPH -> ergosterol + NADP(+)  (endoplasmic reticulum)
   Genes: PAS_chr4_0063

343. cysteine synthase (r_0312), EC 2.5.1.47, 2.5.1.49
   hydrogen sulfide + O-acetyl-L-serine -> acetate + H+ + L-cysteine  (cytoplasm)
   Genes: PAS_chr4_0330

344. L-allo-threonine aldolase (r_0675), EC 4.1.2.48
   L-allothreonine -> acetaldehyde + L-glycine  (cytoplasm)
   Genes: PAS_chr4_0112

345. lanosterol synthase (r_0698), EC 5.4.99.7
   (S)-2,3-epoxysqualene -> lanosterol  (cytoplasm)
   Genes: PAS_chr2-1_0391

346. cytochrome P450 lanosterol 14-alpha-demethylase (NADP) (No1) (r_0317No1)
   2 H+ + lanosterol + 3 NADPH + 3 oxygen + 8.1699e-05 prot_C4R632 + 8.1699e-05 prot_C4R901 -> 4,4-dimethyl-5alpha-cholesta-8,14,24-trien-3beta-ol + formate + 4 H2O + 3 NADP(+)  (cytoplasm)
   Genes: PAS_chr3_0957 and PAS_chr4_0806

347. C-14 sterol reductase (r_0231), EC 1.3.1.70
   4,4-dimethyl-5alpha-cholesta-8,14,24-trien-3beta-ol + H+ + NADPH -> 14-demethyllanosterol + NADP(+)  (cytoplasm)
   Genes: PAS_chr1-1_0411

348. C-4 sterol methyl oxidase (4,4-dimethylzymosterol) (r_0241), EC 1.14.13.72
   14-demethyllanosterol + 3 H+ + 3 NADPH + 3 oxygen -> 4beta-methylzymosterol-4alpha-carboxylic acid + 4 H2O + 3 NADP(+)  (cytoplasm)
   Genes: PAS_chr3_0053

349. C-3 sterol dehydrogenase (4-methylzymosterol) (r_0235), EC 1.1.1.170
   4beta-methylzymosterol-4alpha-carboxylic acid + NAD -> 3-dehydro-4-methylzymosterol + CO2 + H+ + NADH  (cytoplasm)
   Genes: PAS_chr1-4_0604

350. C-3 sterol keto reductase (4-methylzymosterol) (r_0236), EC 1.1.1.270
   3-dehydro-4-methylzymosterol + H+ + NADPH -> 4alpha-methylzymosterol + NADP(+)  (cytoplasm)
   Genes: PAS_chr2-1_0628

351. C-4 methyl sterol oxidase (r_0238), EC 1.14.13.72
   4alpha-methylzymosterol + H+ + NADPH + oxygen -> H2O + NADP(+) + zymosterol intermediate 1a  (cytoplasm)
   Genes: PAS_chr3_0053

352. C-4 methyl sterol oxidase (r_0239), EC 1.14.13.72
   H+ + NADPH + oxygen + zymosterol intermediate 1a -> 2 H2O + NADP(+) + zymosterol intermediate 1b  (cytoplasm)
   Genes: PAS_chr3_0053

353. C-4 methyl sterol oxidase (r_0240), EC 1.14.13.72
   H+ + NADPH + oxygen + zymosterol intermediate 1b -> H2O + NADP(+) + zymosterol intermediate 1c  (cytoplasm)
   Genes: PAS_chr3_0053

354. threonine aldolase (r_1040), EC 4.1.2.48
   L-threonine -> acetaldehyde + L-glycine  (cytoplasm)
   Genes: PAS_chr4_0112

355. 3-oxoacyl-ACP reductase (3-hydroxybutanoyl-ACP) (r_2145), EC 1.1.1.100
   H+ + NADPH + acetoacetyl-ACP -> NADP(+) + 3-hydroxybutanoyl-ACP  (mitochondrion)
   Genes: PAS_chr2-1_0856

356. 3-oxoacyl-ACP reductase (3-hydroxyhexanoyl-ACP) (r_2146), EC 1.1.1.100
   H+ + NADPH + 3-oxo-hexanoyl-ACP -> NADP(+) + 3-hydroxyhexanoyl-ACP  (mitochondrion)
   Genes: PAS_chr2-1_0856

357. 3-oxoacyl-ACP reductase (3-hydroxyoctanoyl-ACP) (r_2147), EC 1.1.1.100
   H+ + NADPH + 3-oxo-octanoyl-ACP -> NADP(+) + 3-hydroxyoctanoyl-ACP  (mitochondrion)
   Genes: PAS_chr2-1_0856

358. acetyl-CoA C-acyltransferase (acetyl-CoA) (r_2283), EC 2.3.1.16
   CoA + acetoacetyl-CoA -> 2 acetyl-CoA  (peroxisome)
   Genes: PAS_chr2-2_0267

359. acetyl-CoA C-acyltransferase (butanoyl-CoA) (r_2284), EC 2.3.1.16
   CoA + 3-oxohexanoyl-CoA -> acetyl-CoA + butanoyl-CoA  (peroxisome)
   Genes: PAS_chr2-2_0267

360. acetyl-CoA C-acyltransferase (hexanoyl-CoA) (r_2285), EC 2.3.1.16
   CoA + 3-oxooctanoyl-CoA -> acetyl-CoA + hexanoyl-CoA  (peroxisome)
   Genes: PAS_chr2-2_0267

361. acetyl-CoA C-acyltransferase (stearoyl-CoA) (r_2286), EC 2.3.1.16
   CoA + 3-oxoicosanoyl-CoA -> acetyl-CoA + stearoyl-CoA  (peroxisome)
   Genes: PAS_chr2-2_0267

362. acetyl-CoA C-acyltransferase (icosanoyl-CoA) (r_2287), EC 2.3.1.16
   CoA + 3-oxodocosanoyl-CoA -> acetyl-CoA + icosanoyl-CoA  (peroxisome)
   Genes: PAS_chr2-2_0267

363. acetyl-CoA C-acyltransferase (docosanoyl-CoA) (r_2288), EC 2.3.1.16
   CoA + 3-oxotetracosanoyl-CoA -> acetyl-CoA + docosanoyl-CoA  (peroxisome)
   Genes: PAS_chr2-2_0267

364. acetyl-CoA C-acyltransferase (cis-tetradec-7-enoyl-CoA) (r_2289), EC 2.3.1.16
   CoA + 3-oxo-cis-hexadec-9-enoyl-CoA -> acetyl-CoA + cis-tetradec-7-enoyl-CoA  (peroxisome)
   Genes: PAS_chr2-2_0267

365. acetyl-CoA C-acyltransferase (cis-dodec-5-enoyl-CoA) (r_2290), EC 2.3.1.16
   CoA + 3-oxo-cis-tetradec-7-enoyl-CoA -> acetyl-CoA + cis-dodec-5-enoyl-CoA  (peroxisome)
   Genes: PAS_chr2-2_0267

366. acetyl-CoA C-acyltransferase (cis-dec-3-enoyl-CoA) (r_2291), EC 2.3.1.16
   CoA + 3-oxo-cis-dodec-5-enoyl-CoA -> acetyl-CoA + cis-dec-3-enoyl-CoA  (peroxisome)
   Genes: PAS_chr2-2_0267

367. acetyl-CoA C-acyltransferase (cis-hexadec-7-enoyl-CoA) (r_2292), EC 2.3.1.16
   CoA + 3-oxo-cis-octadec-9-enoyl-CoA -> acetyl-CoA + cis-hexadec-7-enoyl-CoA  (peroxisome)
   Genes: PAS_chr2-2_0267

368. acetyl-CoA C-acyltransferase (cis-tetradec-5-enoyl-CoA) (r_2293), EC 2.3.1.16
   CoA + 3-oxo-cis-hexadec-7-enoyl-CoA -> acetyl-CoA + cis-tetradec-5-enoyl-CoA  (peroxisome)
   Genes: PAS_chr2-2_0267

369. acetyl-CoA C-acyltransferase (cis-dodec-3-enoyl-CoA) (r_2294), EC 2.3.1.16
   CoA + 3-oxo-cis-tetradec-5-enoyl-CoA -> acetyl-CoA + cis-dodec-3-enoyl-CoA  (peroxisome)
   Genes: PAS_chr2-2_0267

370. 2-deoxy-D-arabino-heptulosonate 7-phosphate synthetase (arm) (arm_r_0020)
   D-erythrose 4-phosphate + H2O + phosphoenolpyruvate -> pmet_r_0020  (mitochondrion)
   Genes: PAS_chr3_0936 or PAS_chr1-4_0218

371. 2-deoxy-D-arabino-heptulosonate 7-phosphate synthetase (No1) (r_0020No1)
   pmet_r_0020 [mitochondrion] + 2.2769e-06 prot_C4R611 [cytoplasm] -> 7-phospho-2-dehydro-3-deoxy-D-arabino-heptonic acid [mitochondrion] + phosphate [mitochondrion]
   Genes: PAS_chr3_0936

372. 2-deoxy-D-arabino-heptulosonate 7-phosphate synthetase (No2) (r_0020No2)
   pmet_r_0020 [mitochondrion] + 2.2769e-06 prot_C4QXT0 [cytoplasm] -> 7-phospho-2-dehydro-3-deoxy-D-arabino-heptonic acid [mitochondrion] + phosphate [mitochondrion]
   Genes: PAS_chr1-4_0218

373. 3',5'-bisphosphate nucleotidase (No1) (r_0032No1)
   adenosine 3',5'-bismonophosphate + H2O + 1.2626e-05 prot_C4R107 -> AMP + phosphate  (cytoplasm)
   Genes: PAS_chr2-1_0547

374. acetolactate synthase (arm) (arm_r_0097)
   H+ + 2 pyruvate -> pmet_r_0097  (mitochondrion)
   Genes: (PAS_chr2-1_0864 and PAS_chr4_0228) or PAS_chr4_0228

375. acetolactate synthase (No1) (r_0097No1)
   4.5914e-06 prot_C4R141 [cytoplasm] + 4.5914e-06 prot_C4R783 [cytoplasm] + pmet_r_0097 [mitochondrion] -> 2-acetyllactic acid [mitochondrion] + CO2 [mitochondrion]
   Genes: PAS_chr2-1_0864 and PAS_chr4_0228

376. acetohydroxy acid isomeroreductase (No1) (r_0096No1)
   2-acetyllactic acid [mitochondrion] + H+ [mitochondrion] + NADPH [mitochondrion] + 0.00028345 prot_C4QX36 [cytoplasm] -> (R)-2,3-dihydroxy-3-methylbutanoate [mitochondrion] + NADP(+) [mitochondrion]
   Genes: PAS_chr1-1_0432

377. dihydroxy-acid dehydratase (2,3-dihydroxy-3-methylbutanoate) (r_0352), EC 4.2.1.9
   (R)-2,3-dihydroxy-3-methylbutanoate -> 3-methyl-2-oxobutanoate + H2O  (mitochondrion)
   Genes: PAS_chr1-4_0458

378. acetolactate synthase (No2) (r_0097No2)
   4.5914e-06 prot_C4R783 [cytoplasm] + pmet_r_0097 [mitochondrion] -> 2-acetyllactic acid [mitochondrion] + CO2 [mitochondrion]
   Genes: PAS_chr4_0228

379. acetyl-CoA synthetase nuclear (arm) (arm_r_0114)
   acetate + ATP + CoA -> pmet_r_0114  (nucleus)
   Genes: PAS_chr3_0403 or PAS_chr2-1_0767

380. acetyl-CoA synthetase nuclear (No1) (r_0114No1)
   2.9551e-08 prot_C4R4G6 [cytoplasm] + pmet_r_0114 [nucleus] -> acetyl-CoA [nucleus] + AMP [nucleus] + diphosphate [nucleus]
   Genes: PAS_chr3_0403

381. homocitrate synthase (arm) (arm_r_0543)
   2-oxoglutarate + acetyl-CoA + H2O -> pmet_r_0543  (nucleus)
   Genes: PAS_chr1-4_0423 or PAS_chr1-4_0421

382. homocitrate synthase (No1) (r_0543No1)
   pmet_r_0543 [nucleus] + 5.4116e-05 prot_C4QYF0 [cytoplasm] -> CoA [nucleus] + H+ [nucleus] + homocitrate [nucleus]
   Genes: PAS_chr1-4_0423

383. homocitrate synthase (No2) (r_0543No2)
   pmet_r_0543 [nucleus] + 5.4116e-05 prot_C4QYE7 [cytoplasm] -> CoA [nucleus] + H+ [nucleus] + homocitrate [nucleus]
   Genes: PAS_chr1-4_0421

384. acetyl-CoA synthetase nuclear (No2) (r_0114No2)
   2.9551e-08 prot_C4R1P7 [cytoplasm] + pmet_r_0114 [nucleus] -> acetyl-CoA [nucleus] + AMP [nucleus] + diphosphate [nucleus]
   Genes: PAS_chr2-1_0767

385. adenylate kinase (arm) (arm_r_0148)
   AMP + ATP -> pmet_r_0148  (cytoplasm)
   Genes: PAS_chr2-1_0493 or PAS_chr3_0257

386. adenylate kinase (No1) (r_0148No1)
   pmet_r_0148 + 3.1584e-07 prot_C4R0V0 -> 2 ADP  (cytoplasm)
   Genes: PAS_chr2-1_0493

387. adenylate kinase (No2) (r_0148No2)
   pmet_r_0148 + 3.1584e-07 prot_C4R408 -> 2 ADP  (cytoplasm)
   Genes: PAS_chr3_0257

388. adenylate kinase (No1) (r_0149No1)
   AMP [mitochondrion] + ATP [mitochondrion] + 2.3742e-06 prot_C4QZP1 [cytoplasm] -> 2 ADP [mitochondrion]
   Genes: PAS_chr2-1_0111

389. adenylate kinase (GTP) (No1) (r_0150No1)
   AMP [mitochondrion] + GTP [mitochondrion] + 2.3742e-06 prot_C4QZP1 [cytoplasm] -> ADP [mitochondrion] + GDP [mitochondrion]
   Genes: PAS_chr2-1_0111

390. aldehyde dehydrogenase (2-phenylethanol, NAD) (arm) (arm_r_0169)
   H+ + NADH + phenylacetaldehyde -> pmet_r_0169  (cytoplasm)
   Genes: PAS_chr2-1_0472 or PAS_chr3_1028

391. aldehyde dehydrogenase (2-phenylethanol, NAD) (No1) (r_0169No1)
   8.0515e-06 prot_C4R0S8 + pmet_r_0169 -> 2-phenylethanol + NAD  (cytoplasm)
   Genes: PAS_chr2-1_0472

392. aldehyde dehydrogenase (2-phenylethanol, NAD) (No2) (r_0169No2)
   8.0515e-06 prot_C4R6A5 + pmet_r_0169 -> 2-phenylethanol + NAD  (cytoplasm)
   Genes: PAS_chr3_1028

393. formaldehyde dehydrogenase (No1) (r_0443No1)
   formaldehyde + glutathione + NAD + 0.0010404 prot_C4R6A5 -> H+ + NADH + S-formylglutathione  (cytoplasm)
   Genes: PAS_chr3_1028

394. hexokinase (D-fructose:ATP) (No1) (r_0533No1)
   ATP + D-fructose + 3.1222e-08 prot_C4QYU3 -> ADP + D-fructose 6-phosphate + H+  (cytoplasm)
   Genes: PAS_chr1-4_0561

395. hexokinase (D-glucose:ATP) (arm) (arm_r_0534)
   ATP + D-glucose -> pmet_r_0534  (cytoplasm)
   Genes: PAS_chr4_0624 or PAS_chr1-4_0561

396. hexokinase (D-glucose:ATP) (No1) (r_0534No1)
   pmet_r_0534 + 1.8618e-07 prot_C4R8F9 -> ADP + D-glucose 6-phosphate + H+  (cytoplasm)
   Genes: PAS_chr4_0624

397. hexokinase (D-glucose:ATP) (No2) (r_0534No2)
   1.8618e-07 prot_C4QYU3 + pmet_r_0534 -> ADP + D-glucose 6-phosphate + H+  (cytoplasm)
   Genes: PAS_chr1-4_0561

398. hexokinase (D-mannose:ATP) (No1) (r_0535No1)
   ATP + D-mannose + 1.8618e-07 prot_C4QYU3 -> ADP + D-mannose 6-phosphate + H+  (cytoplasm)
   Genes: PAS_chr1-4_0561

399. isocitrate dehydrogenase (NADP+), peroxisomal (arm) (arm_r_0661)
   isocitrate + NADP(+) -> pmet_r_0661  (peroxisome)
   Genes: PAS_chr1-1_0233 or PAS_chr2-1_0580

400. isocitrate dehydrogenase (NADP+), peroxisomal (No1) (r_0661No1)
   1.0893e-06 prot_C4QWH9 [cytoplasm] + pmet_r_0661 [peroxisome] -> 2-oxoglutarate [peroxisome] + CO2 [peroxisome] + NADPH [peroxisome]
   Genes: PAS_chr1-1_0233

401. aspartate transaminase (No1) (r_0218No1)
   2-oxoglutarate [peroxisome] + L-aspartate [peroxisome] + 5.2411e-07 prot_C4R862 [cytoplasm] -> L-glutamate [peroxisome] + oxaloacetate [peroxisome]
   Genes: PAS_chr4_0974

402. tyrosine transaminase (No1) (r_1065No1)
   3-(4-hydroxyphenyl)pyruvate [peroxisome] + L-glutamate [peroxisome] + 4.1459e-07 prot_C4R862 [cytoplasm] -> 2-oxoglutarate [peroxisome] + L-tyrosine [peroxisome]
   Genes: PAS_chr4_0974

403. L-erythro-4-hydroxyglutamate:2-oxoglutarate aminotransferase (No1) (r_0683No1)
   2-oxoglutarate [peroxisome] + erythro-4-hydroxy-L-glutamic acid [peroxisome] + 8.6266e-07 prot_C4R862 [cytoplasm] -> 4-hydroxy-2-oxoglutarate [peroxisome] + L-glutamate [peroxisome]
   Genes: PAS_chr4_0974

404. aspartate transaminase (reversible) (No1) (r_0218_REVNo1)
   L-glutamate [peroxisome] + oxaloacetate [peroxisome] + 4.1459e-07 prot_C4R862 [cytoplasm] -> 2-oxoglutarate [peroxisome] + L-aspartate [peroxisome]
   Genes: PAS_chr4_0974

405. isocitrate dehydrogenase (NADP+), peroxisomal (No2) (r_0661No2)
   1.0893e-06 prot_C4R142 [cytoplasm] + pmet_r_0661 [peroxisome] -> 2-oxoglutarate [peroxisome] + CO2 [peroxisome] + NADPH [peroxisome]
   Genes: PAS_chr2-1_0580

406. L-hydroxyproline reductase (NADP) (No1) (r_0687No1)
   1-pyrroline-3-hydroxy-5-carboxylic acid + 2 H+ + NADPH + 6.9444e-08 prot_C4R7S3 -> L-proline + NADP(+)  (cytoplasm)
   Genes: PAS_chr4_0398

407. L-threonine deaminase (No1) (r_0693No1)
   L-threonine [mitochondrion] + 9.6787e-07 prot_C4QXV5 [cytoplasm] -> 2-oxobutanoate [mitochondrion] + ammonium [mitochondrion]
   Genes: PAS_chr1-4_0243

408. 2-aceto-2-hydroxybutanoate synthase (arm) (arm_r_0016)
   2-oxobutanoate + H+ + pyruvate -> pmet_r_0016  (mitochondrion)
   Genes: (PAS_chr2-1_0864 and PAS_chr4_0228) or PAS_chr4_0228

409. 2-aceto-2-hydroxybutanoate synthase (No1) (r_0016No1)
   pmet_r_0016 [mitochondrion] + 2.2957e-06 prot_C4R141 [cytoplasm] + 2.2957e-06 prot_C4R783 [cytoplasm] -> (S)-2-acetyl-2-hydroxybutanoate [mitochondrion] + CO2 [mitochondrion]
   Genes: PAS_chr2-1_0864 and PAS_chr4_0228

410. ketol-acid reductoisomerase (2-aceto-2-hydroxybutanoate) (No1) (r_0669No1)
   (S)-2-acetyl-2-hydroxybutanoate [mitochondrion] + H+ [mitochondrion] + NADPH [mitochondrion] + 0.00028345 prot_C4QX36 [cytoplasm] -> (2R,3R)-2,3-dihydroxy-3-methylpentanoate [mitochondrion] + NADP(+) [mitochondrion]
   Genes: PAS_chr1-1_0432

411. dihydroxy-acid dehydratase (2,3-dihydroxy-3-methylpentanoate) (r_0353), EC 4.2.1.9
   (2R,3R)-2,3-dihydroxy-3-methylpentanoate -> (S)-3-methyl-2-oxopentanoate + H2O  (mitochondrion)
   Genes: PAS_chr1-4_0458

412. 2-aceto-2-hydroxybutanoate synthase (No2) (r_0016No2)
   pmet_r_0016 [mitochondrion] + 2.2957e-06 prot_C4R783 [cytoplasm] -> (S)-2-acetyl-2-hydroxybutanoate [mitochondrion] + CO2 [mitochondrion]
   Genes: PAS_chr4_0228

413. nucleoside diphosphate kinase (No1) (r_0796No1)
   ATP + dADP + 1.3323e-07 prot_C4R300 -> ADP + dATP  (cytoplasm)
   Genes: PAS_chr2-2_0059

414. nucleoside diphosphate kinase (No1) (r_0797No1)
   ATP + dCDP + 1.3323e-07 prot_C4R300 -> ADP + dCTP  (cytoplasm)
   Genes: PAS_chr2-2_0059

415. nucleoside diphosphate kinase (No1) (r_0798No1)
   ATP + dGDP + 1.3323e-07 prot_C4R300 -> ADP + dGTP  (cytoplasm)
   Genes: PAS_chr2-2_0059

416. nucleoside diphosphate kinase (No1) (r_0799No1)
   ATP + dTDP + 1.3323e-07 prot_C4R300 -> ADP + dTTP  (cytoplasm)
   Genes: PAS_chr2-2_0059

417. nucleoside diphosphate kinase (No1) (r_0800No1)
   ATP + GDP + 1.3323e-07 prot_C4R300 -> ADP + GTP  (cytoplasm)
   Genes: PAS_chr2-2_0059

418. nucleoside diphosphate kinase (No1) (r_0801No1)
   ATP + IDP + 1.3323e-07 prot_C4R300 -> ADP + ITP  (cytoplasm)
   Genes: PAS_chr2-2_0059

419. nucleoside-diphosphate kinase (ATP:UDP) (No1) (r_0811No1)
   ATP + UDP + 1.3323e-07 prot_C4R300 -> ADP + UTP  (cytoplasm)
   Genes: PAS_chr2-2_0059

420. proline oxidase (NAD) (No1) (r_0940No1)
   FAD [mitochondrion] + L-proline [mitochondrion] + 8.2919e-06 prot_C4QVR0 [cytoplasm] -> 1-pyrroline-5-carboxylate [mitochondrion] + FADH2 [mitochondrion]
   Genes: PAS_chr1-3_0269

421. pyrroline-5-carboxylate reductase (No1) (r_0957No1)
   1-pyrroline-5-carboxylate + 2 H+ + NADPH + 6.9444e-08 prot_C4R7S3 -> L-proline + NADP(+)  (cytoplasm)
   Genes: PAS_chr4_0398

422. pyruvate dehydrogenase (No1) (r_0961No1)
   CoA [mitochondrion] + NAD [mitochondrion] + pyruvate [mitochondrion] + 5.7156e-07 prot_C4R312 [cytoplasm] + 5.7156e-07 prot_C4QVY5 [cytoplasm] + 5.7156e-07 prot_C4QXW5 [cytoplasm] + 5.7156e-07 prot_C4QYX8 [cytoplasm] + 5.7156e-07 prot_C4R290 [cytoplasm] -> acetyl-CoA [mitochondrion] + CO2 [mitochondrion] + NADH [mitochondrion]
   Genes: PAS_chr1-4_0593 and PAS_chr2-2_0294 and PAS_chr2-2_0048 and PAS_chr1-4_0254 and PAS_chr1-1_0050

423. squalene epoxidase (NAD) (No1) (r_1010No1)
   H+ [endoplasmic reticulum] + NADH [endoplasmic reticulum] + oxygen [endoplasmic reticulum] + squalene [endoplasmic reticulum] + 0.003655 prot_C4R3L8 [cytoplasm] -> (S)-2,3-epoxysqualene [endoplasmic reticulum] + H2O [endoplasmic reticulum] + NAD [endoplasmic reticulum]
   Genes: PAS_chr3_0124

424. squalene epoxidase (NADP) (No1) (r_1011No1)
   H+ [endoplasmic reticulum] + NADPH [endoplasmic reticulum] + oxygen [endoplasmic reticulum] + squalene [endoplasmic reticulum] + 0.003655 prot_C4R3L8 [cytoplasm] -> (S)-2,3-epoxysqualene [endoplasmic reticulum] + H2O [endoplasmic reticulum] + NADP(+) [endoplasmic reticulum]
   Genes: PAS_chr3_0124

425. sulfate adenylyltransferase (No1) (r_1025No1)
   ATP + H+ + sulphate + 7.716e-06 prot_C4QXW4 -> 5'-adenylyl sulfate + diphosphate  (cytoplasm)
   Genes: PAS_chr1-4_0253

426. tetrahydrofolate aminomethyltransferase (No1) (r_1030No1)
   5,10-methenyl-THF [mitochondrion] + H2O [mitochondrion] + 3.0899e-07 prot_C4QZ66 [cytoplasm] + 3.0899e-07 prot_C4QZB1 [cytoplasm] + 3.0899e-07 prot_C4R312 [cytoplasm] -> 5-formyltetrahydrofolic acid [mitochondrion] + H+ [mitochondrion]
   Genes: PAS_FragB_0009 and PAS_chr2-2_0048 and PAS_FragB_0053

427. adenylate kinase (GTP) (reversible) (No1) (r_0150_REVNo1)
   ADP [mitochondrion] + GDP [mitochondrion] + 2.3742e-06 prot_C4QZP1 [cytoplasm] -> AMP [mitochondrion] + GTP [mitochondrion]
   Genes: PAS_chr2-1_0111

428. CAAX farnesyltransferase (No1) (r_0249No1)
   4-hydroxybenzoate + nonaprenyl diphosphate + 2.7778e-06 prot_C4QVI2 + 2.7778e-06 prot_C4R549 -> diphosphate + 2 H+ + nonaprenyl 4-hydroxybenzoate  (cytoplasm)
   Genes: PAS_chr3_0636 and PAS_chr1-3_0192

429. CAAX farnesyltransferase (reversible) (No1) (r_0249_REVNo1)
   diphosphate + 2 H+ + nonaprenyl 4-hydroxybenzoate + 2.7778e-06 prot_C4QVI2 + 2.7778e-06 prot_C4R549 -> 4-hydroxybenzoate + nonaprenyl diphosphate  (cytoplasm)
   Genes: PAS_chr3_0636 and PAS_chr1-3_0192

430. citrate to cis-aconitate(3-), cytoplasmic (arm) (arm_r_0303)
   citrate -> pmet_r_0303  (cytoplasm)
   Genes: PAS_chr1-3_0104 or PAS_chr3_0659

431. citrate to cis-aconitate(3-), cytoplasmic (No1) (r_0303No1)
   5.2411e-06 prot_C4QV90 + pmet_r_0303 -> cis-aconitate + H2O  (cytoplasm)
   Genes: PAS_chr1-3_0104

432. cis-aconitate(3-) to isocitrate (arm) (arm_r_2305)
   cis-aconitate + H2O -> pmet_r_2305  (cytoplasm)
   Genes: PAS_chr1-3_0104 or PAS_chr3_0659

433. cis-aconitate(3-) to isocitrate (No1) (r_2305No1)
   5.3419e-06 prot_C4QV90 + pmet_r_2305 -> isocitrate  (cytoplasm)
   Genes: PAS_chr1-3_0104

434. cis-aconitate(3-) to isocitrate (reversible) (arm) (arm_r_2305_REV)
   isocitrate -> pmet_r_2305_REV  (cytoplasm)
   Genes: PAS_chr1-3_0104 or PAS_chr3_0659

435. cis-aconitate(3-) to isocitrate (reversible) (No1) (r_2305_REVNo1)
   2.5253e-05 prot_C4QV90 + pmet_r_2305_REV -> cis-aconitate + H2O  (cytoplasm)
   Genes: PAS_chr1-3_0104

436. citrate to cis-aconitate(3-), cytoplasmic (reversible) (arm) (arm_r_0303_REV)
   cis-aconitate + H2O -> pmet_r_0303_REV  (cytoplasm)
   Genes: PAS_chr1-3_0104 or PAS_chr3_0659

437. citrate to cis-aconitate(3-), cytoplasmic (reversible) (No1) (r_0303_REVNo1)
   5.3419e-06 prot_C4QV90 + pmet_r_0303_REV -> citrate  (cytoplasm)
   Genes: PAS_chr1-3_0104

438. citrate to cis-aconitate(3-), cytoplasmic (reversible) (No2) (r_0303_REVNo2)
   5.3419e-05 prot_C4R570 + pmet_r_0303_REV -> citrate  (cytoplasm)
   Genes: PAS_chr3_0659

439. cis-aconitate(3-) to isocitrate (reversible) (No2) (r_2305_REVNo2)
   0.00025253 prot_C4R570 + pmet_r_2305_REV -> cis-aconitate + H2O  (cytoplasm)
   Genes: PAS_chr3_0659

440. cis-aconitate(3-) to isocitrate (No2) (r_2305No2)
   5.3419e-05 prot_C4R570 + pmet_r_2305 -> isocitrate  (cytoplasm)
   Genes: PAS_chr3_0659

441. citrate to cis-aconitate(3-), cytoplasmic (No2) (r_0303No2)
   5.2411e-05 prot_C4R570 + pmet_r_0303 -> cis-aconitate + H2O  (cytoplasm)
   Genes: PAS_chr3_0659

442. itaconate-CoA ligase (ADP-forming) (No1) (r_0668No1)
   ATP [mitochondrion] + CoA [mitochondrion] + itaconate [mitochondrion] + 4.7241e-06 prot_C4R1X8 [cytoplasm] + 4.7241e-06 prot_C4R5P6 [cytoplasm] -> ADP [mitochondrion] + itaconyl-CoA [mitochondrion] + phosphate [mitochondrion]
   Genes: PAS_chr2-2_0407 and PAS_chr3_0831

443. itaconate-CoA ligase (ADP-forming) (reversible) (No1) (r_0668_REVNo1)
   ADP [mitochondrion] + itaconyl-CoA [mitochondrion] + phosphate [mitochondrion] + 1.2626e-05 prot_C4R1X8 [cytoplasm] + 1.2626e-05 prot_C4R5P6 [cytoplasm] -> ATP [mitochondrion] + CoA [mitochondrion] + itaconate [mitochondrion]
   Genes: PAS_chr2-2_0407 and PAS_chr3_0831

444. nucleoside diphosphate kinase (No1) (r_0802No1)
   ATP + dIDP + 1.3323e-07 prot_C4R300 -> ADP + dITP  (cytoplasm)
   Genes: PAS_chr2-2_0059

445. nucleoside diphosphate kinase (reversible) (No1) (r_0802_REVNo1)
   ADP + dITP + 1.3323e-07 prot_C4R300 -> ATP + dIDP  (cytoplasm)
   Genes: PAS_chr2-2_0059

446. nucleoside diphosphate kinase (No1) (r_0803No1)
   ATP + dUDP + 1.3323e-07 prot_C4R300 -> ADP + dUTP  (cytoplasm)
   Genes: PAS_chr2-2_0059

447. nucleoside diphosphate kinase (reversible) (No1) (r_0803_REVNo1)
   ADP + dUTP + 1.3323e-07 prot_C4R300 -> ATP + dUDP  (cytoplasm)
   Genes: PAS_chr2-2_0059